L-valine biosynthesis in Peptostreptococcus porci

Class: Amino-acid biosynthesis. Proteins placed by automatic annotation (unreviewed entries).

Sub-pathway: L-valine from pyruvate
Step 1 of 4: acetolactate synthase (EC 2.2.1.6). Genes: ilvB (FYJ71_00835, A0A6N7XE99)
  2 pyruvate + H(+) = (2S)-2-acetolactate + CO2 [RHEA:25249]
Step 2 of 4: ketol-acid reductoisomerase (NADP(+)) (EC 1.1.1.86); ketol-acid reductoisomerase [NAD(P)(+)] (EC 1.1.1.383). Genes: ilvC (FYJ71_00825, A0A6N7XE03)
  (2R)-2,3-dihydroxy-3-methylbutanoate + NADP(+) = (2S)-2-acetolactate + NADPH + H(+) [RHEA:22068]
  (2R,3R)-2,3-dihydroxy-3-methylpentanoate + NADP(+) = (S)-2-ethyl-2-hydroxy-3-oxobutanoate + NADPH + H(+) [RHEA:13493]
Step 3 of 4: dihydroxy-acid dehydratase (EC 4.2.1.9). Genes: ilvD (FYJ71_00830, A0A6N7WXJ9)
  (2R)-2,3-dihydroxy-3-methylbutanoate = 3-methyl-2-oxobutanoate + H2O [RHEA:24809]
  (2R,3R)-2,3-dihydroxy-3-methylpentanoate = (S)-3-methyl-2-oxopentanoate + H2O [RHEA:27694]
